One subsystem of KBase model GCF_001314225.1, a genome-scale metabolic model of Microbacterium sp. No. 7: 3 reactions and 2 genes.
The model file names no subsystems; reactions are grouped by the subsystem or pathway that their identifiers have in BiGG, VMH, KEGG or MetaCyc, so a group may be only a fragment of its pathway.

1. salicylate,NADH:oxygen oxidoreductase (1-hydroxylating,decarboxylating), EC 1.14.13.1
   NADH + O2 + 2 H+ + 3-Methylsalicylate => H2O + NAD + CO2 + 3-Methylcatechol  (cytosol)
   Genes: AOA12_RS20560 and AOA12_RS18105

2. salicylate,NADH:oxygen oxidoreductase (1-hydroxylating,decarboxylating), EC 1.14.13.1
   NADH + O2 + 2 H+ + m-Cresotic acid => H2O + NAD + CO2 + 4-Methylcatechol  (cytosol)
   Genes: AOA12_RS20560 and AOA12_RS18105

3. salicylate,NADH:oxygen oxidoreductase (1-hydroxylating,decarboxylating), EC 1.14.13.1
   NADH + O2 + 2 H+ + 4-Hydroxymethylsalicylate => H2O + NAD + CO2 + 4-Hydroxymethylcatechol  (cytosol)
   Genes: AOA12_RS20560 and AOA12_RS18105

Genes: AOA12_RS20560, AOA12_RS18105

Subsystem: Naphthalene degradation